A KEGG organism pathway
Organism: Spirosoma sp. KCTC 42546 (Prokaryotes > Bacteria > Bacteroidota > Spirosoma)
Genes are placed on KEGG's reference pathway by orthology. The organism may not use every step.
Only part of this genome's gene assignments is listed here.

Reactions
L-Glutamate => gamma-L-Glutamyl-L-cysteine. ATP + L-Glutamate + L-Cysteine <=> ADP + Orthophosphate + gamma-L-Glutamyl-L-cysteine (R00894, EC 6.3.2.2). Catalysed by glutamate---cysteine ligase / carboxylate-amine ligase: EXU85_11325.
5-Oxoproline => L-Glutamate. ATP + 5-Oxoproline + 2 H2O <=> ADP + Orthophosphate + L-Glutamate (R00251, EC 3.5.2.9). Catalysed by 5-oxoprolinase (ATP-hydrolysing): EXU85_22400.
NADPH + Glutathione disulfide => NADP+ + Glutathione. 2 Glutathione + NADP+ <=> Glutathione disulfide + NADPH + H+ (R00115, EC 1.8.1.7). Catalysed by glutathione reductase (NADPH): EXU85_11995.
Glutathione => Glutathione disulfide. Hydrogen peroxide + 2 Glutathione <=> Glutathione disulfide + 2 H2O (R00274, EC 1.11.1.9). Catalysed by glutathione peroxidase: EXU85_30455.
Glutathione => Cys-Gly + L-Glutamate. Glutathione + H2O <=> Cys-Gly + L-Glutamate (R00494, EC 3.4.19.13). Catalysed by gamma-glutamyltranspeptidase / glutathione hydrolase: ggt (EXU85_07105), ggt (EXU85_13330), ggt (EXU85_28265).
Cys-Gly => Glycine + L-Cysteine. Cys-Gly + H2O <=> L-Cysteine + Glycine (R00899, EC 3.4.11.1, 3.4.11.2). Catalysed by leucyl aminopeptidase: EXU85_05245; aminopeptidase N: EXU85_02225, EXU85_23210.
Glutathione + L-Amino acid => (5-L-Glutamyl)-L-amino acid + Cys-Gly. Glutathione + L-Amino acid <=> Cys-Gly + (5-L-Glutamyl)-L-amino acid (R01262, EC 2.3.2.2). Catalysed by gamma-glutamyltranspeptidase / glutathione hydrolase: ggt.
R-S-Glutathione => R-S-Cysteinylglycine + L-Glutamate. R-S-Glutathione + H2O <=> R-S-Cysteinylglycine + L-Glutamate (R03916, EC 2.3.2.2). Catalysed by gamma-glutamyltranspeptidase / glutathione hydrolase: ggt.
R-S-Cysteinylglycine => S-Substituted L-cysteine + Glycine. R-S-Cysteinylglycine + H2O <=> S-Substituted L-cysteine + Glycine (R04951, EC 3.4.11.1, 3.4.11.2). Catalysed by leucyl aminopeptidase: EXU85_05245; aminopeptidase N: EXU85_02225, EXU85_23210.
NADP+ => NADPH. Isocitrate + NADP+ <=> 2-Oxoglutarate + CO2 + NADPH + H+ (R00267, EC 1.1.1.42). Catalysed by isocitrate dehydrogenase: EXU85_31980.
NADP+ => NADPH. 6-Phospho-D-gluconate + NADP+ <=> D-Ribulose 5-phosphate + CO2 + NADPH + H+ (R01528, EC 1.1.1.44). Catalysed by 6-phosphogluconate dehydrogenase: gnd (EXU85_13620), gnd (EXU85_30635).
NADP+ => NADPH. beta-D-Glucose 6-phosphate + NADP+ <=> D-Glucono-1,5-lactone 6-phosphate + NADPH + H+ (R02736, EC 1.1.1.363, 1.1.1.49). Catalysed by glucose-6-phosphate 1-dehydrogenase: zwf (EXU85_13255).
Putrescine => Spermidine. S-Adenosylmethioninamine + Putrescine <=> 5'-Methylthioadenosine + Spermidine (R01920, EC 2.5.1.16). Catalysed by spermidine synthase: EXU85_10390.
Cadaverine => Aminopropylcadaverine. S-Adenosylmethioninamine + Cadaverine <=> 5'-Methylthioadenosine + Aminopropylcadaverine (R08359, EC 2.5.1.16). Catalysed by spermidine synthase: EXU85_10390.

This pathway is Glutathione metabolism - Spirosoma sp. KCTC 42546.
KEGG pathway spik00480
Class: Metabolism > Metabolism of other amino acids
